A KEGG organism pathway
Organism: Thermochaetoides thermophila (Eukaryotes > Fungi > Ascomycetes > Sordariomycetes)
Derived from the reference map by orthology, which does not show that the pathway is active here.

Reactions:
  trans,trans-Farnesyl diphosphate => Presqualene diphosphate. 2 trans,trans-Farnesyl diphosphate <=> Diphosphate + Presqualene diphosphate (R00702, EC 2.5.1.21). Catalysed by farnesyl-diphosphate farnesyltransferase: CTHT_0047830.
  Presqualene diphosphate => Squalene. Presqualene diphosphate + NADPH + H+ <=> Diphosphate + Squalene + NADP+ (R02872, EC 2.5.1.21). Catalysed by farnesyl-diphosphate farnesyltransferase: CTHT_0047830.
  Squalene => (S)-2,3-Epoxysqualene. Squalene + Oxygen + [Reduced NADPH---hemoprotein reductase] <=> (S)-2,3-Epoxysqualene + [Oxidized NADPH---hemoprotein reductase] + H2O (R02874, EC 1.14.14.17). Catalysed by squalene monooxygenase: CTHT_0032780, CTHT_0018980.

This pathway is Sesquiterpenoid and triterpenoid biosynthesis - Thermochaetoides thermophila.
KEGG pathway cthr00909
Class: Metabolism > Metabolism of terpenoids and polyketides
